Organism: Carica papaya
Source: MapMan bin assignment (PLAZA 5.0)

Genes assigned to this bin (1):
- Cpa.g.sc12.12

MapMan bin: Secondary metabolism > phenolics > flavonoid biosynthesis > anthocyanidins > dihydroflavonol 4-reductase
Identifier: 9.2.2.10.1
Parent bin: Secondary metabolism > phenolics > flavonoid biosynthesis > anthocyanidins
